Organism: Natranaerobius thermophilus JW/NM-WN-LF. Proteins placed by automatic annotation (unreviewed entries).

Sub-pathway: CoA from (R)-pantothenate
Step 1 of 5: pantothenate kinase (EC 2.7.1.33). Genes: coaX (Nther_0086, B2A3Q9)
  (R)-pantothenate + ATP = (R)-4'-phosphopantothenate + ADP + H(+) [RHEA:16373]
Step 3 of 5: phosphopantothenoylcysteine decarboxylase (EC 4.1.1.36); phosphopantothenate--cysteine ligase (CTP) (EC 6.3.2.5). Genes: coaBC (Nther_1331, B2A2J9)
  N-[(R)-4-phosphopantothenoyl]-L-cysteine + H(+) = (R)-4'-phosphopantetheine + CO2 [RHEA:16793]
  (R)-4'-phosphopantothenate + L-cysteine + CTP = N-[(R)-4-phosphopantothenoyl]-L-cysteine + CMP + diphosphate + H(+) [RHEA:19397]
Step 5 of 5: dephospho-CoA kinase (EC 2.7.1.24). Genes: coaE (Nther_1889, B2A643)
  3'-dephospho-CoA + ATP = ADP + CoA + H(+) [RHEA:18245]

Pathway: coenzyme A biosynthesis (cofactor biosynthesis) in Natranaerobius thermophilus JW/NM-WN-LF.
